Metabolic network rhea_SHEON of Shewanella oneidensis (strain ATCC 700550 / JCM 31522 / CIP 106686 / LMG 19005 / NCIMB 14063 / MR-1): one group of reactions.

- glutamate racemase: D-glutamate <=> L-glutamate [generic compartment 1]. Genes: SO_0207
- 3-hydroxybutyryl-CoA epimerase: (3S)-3-hydroxybutanoyl-CoA <=> (3R)-3-hydroxybutanoyl-CoA [generic compartment 1]. Genes: SO_0021 or SO_3088
- alanine racemase: D-alanine <=> L-alanine [generic compartment 1]. Genes: SO_3916
- diaminopimelate epimerase: meso-2,6-diaminopimelate <=> (2S,6S)-2,6-diaminopimelate [generic compartment 1]. Genes: SO_4308

Group: Isomerases: racemases and epimerases (EC 5.1)
